Non-homologous end-joining - Phalacrocorax aristotelis (European shag)
KEGG pathway parx03450
Organism: Phalacrocorax aristotelis (European shag) (Eukaryotes > Animals > Birds > other Neoaves)
The steps and any description are KEGG's general ones. This genome's genes are matched to them by orthology.
Only part of this genome's gene assignments is listed here.
Class: Genetic Information Processing > Replication and repair

Genes
* DNTT (142063817): DNA nucleotidylexotransferase [K00977; EC 2.7.7.31]
* POLL (142063522): DNA polymerase lambda [K03512; EC 2.7.7.7, 4.2.99.-]
* FEN1 (142058059): flap endonuclease-1 [K04799; EC 3.1.-.-]
